# Biosynthesis of unsaturated fatty acids - Cupriavidus basilensis
KEGG pathway cbw01040
Organism: Cupriavidus basilensis (Prokaryotes > Bacteria > Betaproteobacteria > Cupriavidus)
Derived from the reference map by orthology, which does not show that the pathway is active here.
Class: Metabolism > Lipid metabolism

## Reactions
Palmitoyl-CoA => Hexadecanoic acid. Palmitoyl-CoA + H2O <=> CoA + Hexadecanoic acid (R01274, EC 3.1.2.2, 3.1.2.-). Catalysed by acyl-CoA thioesterase I: RR42_m1818; acyl-CoA thioesterase: RR42_m0520.
Stearoyl-CoA => Oleoyl-CoA. Stearoyl-CoA + 2 Ferrocytochrome b5 + Oxygen + 2 H+ <=> Oleoyl-CoA + 2 Ferricytochrome b5 + 2 H2O (R02222, EC 1.14.19.1). Catalysed by stearoyl-CoA desaturase (Delta-9 desaturase): RR42_m3466.
Palmitoyl-CoA => Palmitoleoyl-CoA. Palmitoyl-CoA + 2 Ferrocytochrome b5 + Oxygen + 2 H+ <=> Palmitoleoyl-CoA + 2 Ferricytochrome b5 + 2 H2O (R12173, EC 1.14.19.1). Catalysed by stearoyl-CoA desaturase (Delta-9 desaturase): RR42_m3466.
